One subsystem of EMBL GEMs Amphibacillus marinus CGMCC 1 10434, a genome-scale metabolic model of Amphibacillus marinus CGMCC 1 10434: 13 reactions and 10 genes.
The model file names no subsystems; reactions are grouped by the subsystem or pathway that their identifiers have in BiGG, VMH, KEGG or MetaCyc, so a group may be only a fragment of its pathway.

- H2O + NAD+ + Aminoacetaldehyde => Glycine + H+ + NADH in the cytosol. Aldehyde dehydrogenase  aminoacetaldehyde  NAD, no gene assigned.
- L-Arabinose + H+ + NADPH <=> NADP+ + L Arabinitol in the cytosol. Arabinose reductase (EC 1.1.1.2, 1.1.1.21), encoded by WP_091496357.1.
- H2O + Cellobiose => 2 D-Glucose in the extracellular space. Beta glucosidase  cellobiose (EC 3.2.1.21, 3.2.1.74), encoded by WP_091496444.1.
- H2O + Alpha Methyl D glucoside => D-Glucose + Methanol in the extracellular space. Beta glucosidase  methyl alpha D glucoside (EC 3.2.1.21), encoded by WP_091496444.1.
- H2O + Beta Methylglucoside => D-Glucose + Methanol in the extracellular space. Beta glucosidase (EC 3.2.1.21), encoded by WP_091496444.1.
- 2 Glyoxylate + H+ => CO2 + 2 Hydroxy 3 oxopropanoate in the cytosol. Glyoxalate carboligase (EC 4.1.1.47), no gene assigned.
- (R)-Glycerate + NAD+ <=> H+ + NADH + 2 Hydroxy 3 oxopropanoate in the cytosol. 2 hydroxy 3 oxopropionate reductase  NAD (EC 1.1.1, 1.1.1.60), encoded by WP_091495144.1.
- ATP + D Gluconate => 6-Phospho-D-gluconate + ADP + H+ in the cytosol. Gluconokinase (EC 2.7.1.12), encoded by WP_091496503.1.
- 3 H2O + Alpha L Arabinan => 3 L-Arabinose in the extracellular space. Alpha N arabinofuranosidase, encoded by WP_091496643.1 or WP_091496647.1.
- 2 H2O + Dextrin => 2 D-Glucose in the cytosol. Maltodextrin glucosidase  dextrin, encoded by WP_091496786.1.
- Beta D glucose 6 phosphate <=> Beta D Glucose 1 phosphate in the cytosol. B phosphoglucomutase (EC 5.4.2.6), encoded by WP_091496784.1.
- H2O + Salicin 6-phosphate => D-Glucose 6-phosphate + 2 Hydroxymethyl phenol in the cytosol. Salicin 6 phosphate glucohydrolase (EC 3.2.1.86), encoded by WP_091496097.1 or WP_091500131.1.
- FAD + D-Sorbitol <=> FADH2 + L Sorbose in the cytosol. D sorbitol dehydrogenase (EC 1.1.99.21), no gene assigned.

Genes: WP_091496357.1, WP_091496444.1, WP_091496503.1, WP_091495144.1, WP_091496643.1, WP_091496647.1, WP_091496786.1, WP_091496784.1, WP_091496097.1, WP_091500131.1

Subsystem: Carbohydrates and related molecules